Gut microbiome atlas model msp_1092: Exchange and demand reactions
Organism: unclassified Sutterellaceae (metagenomic species pangenome msp_1092)
127 reactions.

Boundary reactions, boundary, both ways: Cl-; Cu2+; Mg; Ca2+; H2O; H2; Fe2+; fe3; L-Alanine; L-Arginine; L-Asparagine; L-Aspartate; L-Cysteine; L-Glutamate; L-Glutamine; L-Histidine; L-Isoleucine; L-Leucine; L-Lysine; L-Methionine; L-Phenylalanine; L-Threonine; L-Tryptophan; L-Tyrosine; L-Valine; Glycine; L-Proline; Mn2+; Co2+; Folate; H+; Zn2+; L-Serine.

Boundary reactions, boundary, enters the system: Sulfate; Phosphate; D-Glucose; Adenosine; AMP; Deoxyadenosine; D-Ribose; Heme; HYXN; Inosine; L-Arabinose; Maltose; Niacin; Pyridoxal; Riboflavin; Sucrose; Thyminose; Uracil; Uridine; Nitrate; PAN; D-Fructose; Starch.

Boundary reactions, boundary, leaves the system: NH3; Biomass; Butyrate; D-Lactate; Ethanol; Formate; L-Lactate; CO2; Acetate; Succinate; H2S; Acetaldehyde; Choline; Acetoacetate; Formaldehyde; Fumarate; indol; Isovaleric acid.

Boundary reactions, boundary, closed by default: Nitrite; O2; Allantoin; BIOT; Cytidine; Cytosine; D-Alanine; Deoxyguanosine; Deoxyinosine; Deoxyuridine; D-Serine; Glycerol; GSH; Guanine; Homocysteine; L-Inositol; Ornithine; PPi; XAN; 5'-Deoxyadenosine; BET; Carnosine; Cys-Gly; Dulcose; Glycolaldehyde; Methanol; N-Acetyl-D-glucosamine; PM; Putrescine; Sorbitol; Spermidine; Taurine; Thiamin; Oxidized glutathione; Adenine; Nicotinamide; 4-Hydroxybenzoate; D-Glutamate; N-Acetyl-D-mannosamine; Siroheme; Menaquinone 7; 2-Demethylmenaquinone 8; Menaquinone 8; Ubiquinone-8; ABEE; Neu5Ac; Nicotinamide ribonucleotide; 1,2-Diacyl-sn-glycerol dioctadecanoyl; L-Fucose; Amylose; H2O2; NO; Sulfite.